L-proline biosynthesis in Catenovulum agarivorans DS-2

Class: Amino-acid biosynthesis. Proteins placed by automatic annotation (unreviewed entries).

Sub-pathway: L-glutamate 5-semialdehyde from L-glutamate
Step 1 of 2: glutamate 5-kinase (EC 2.7.2.11). Genes: proB (DS2_03555, W7QUY3)
  L-glutamate + ATP = L-glutamyl 5-phosphate + ADP [RHEA:14877]
Step 2 of 2: glutamate-5-semialdehyde dehydrogenase (EC 1.2.1.41). Genes: proA (DS2_03560, W7QF75)
  L-glutamate 5-semialdehyde + phosphate + NADP(+) = L-glutamyl 5-phosphate + NADPH + H(+) [RHEA:19541]

Sub-pathway: L-proline from L-glutamate 5-semialdehyde
Step 1 of 1: pyrroline-5-carboxylate reductase (EC 1.5.1.2). Genes: proC (DS2_00830, W7QJZ7)
  L-proline + NADP(+) = (S)-1-pyrroline-5-carboxylate + NADPH + 2 H(+) [RHEA:14109]
  L-proline + NAD(+) = (S)-1-pyrroline-5-carboxylate + NADH + 2 H(+) [RHEA:14105]
